MapMan bin: Protein biosynthesis > translation initiation > Pre-Initiation Complex (PIC) module > eIF3 mRNA-to-PIC binding complex > component eIF3k
Species: Miscanthus sinensis
Database: MapMan bin assignment (PLAZA 5.0)
Identifier: 17.4.1.3.11
Parent bin: Protein biosynthesis > translation initiation > Pre-Initiation Complex (PIC) module > eIF3 mRNA-to-PIC binding complex

Genes assigned to this bin (2):
- Misin01G459800
- Misin02G452100
